Organism: Acer truncatum
Source: MapMan bin assignment (PLAZA 5.0)

Genes assigned to this bin (1):
- Atru.chr3.4045

MapMan bin: Protein translocation > mitochondrion > inner mitochondrion membrane TIM22 insertion system > component Tim10
Identifier: 23.2.4.4
Parent bin: Protein translocation > mitochondrion > inner mitochondrion membrane TIM22 insertion system
